L-histidine biosynthesis in Marinobacter segnicrescens

Class: Amino-acid biosynthesis. Proteins placed by automatic annotation (unreviewed entries).

Sub-pathway: L-histidine from 5-phospho-alpha-D-ribose 1-diphosphate
Step 1 of 9: ATP phosphoribosyltransferase (EC 2.4.2.17). Genes: hisG (SAMN04487962_103121, A0A1I0AXM8)
  1-(5-phospho-beta-D-ribosyl)-ATP + diphosphate = 5-phospho-alpha-D-ribose 1-diphosphate + ATP [RHEA:18473]
Step 2 of 9: phosphoribosyl-ATP diphosphatase (EC 3.6.1.31). Genes: hisE (SAMN04487962_10234, A0A1H9ZTX3)
  1-(5-phospho-beta-D-ribosyl)-ATP + H2O = 1-(5-phospho-beta-D-ribosyl)-5'-AMP + diphosphate + H(+) [RHEA:22828]
Step 3 of 9: phosphoribosyl-AMP cyclohydrolase (EC 3.5.4.19); phosphoribosyl-ATP diphosphatase (EC 3.6.1.31). Genes: hisI (SAMN04487962_10233, A0A1H9ZSU7)
  1-(5-phospho-beta-D-ribosyl)-5'-AMP + H2O = 1-(5-phospho-beta-D-ribosyl)-5-[(5-phospho-beta-D-ribosylamino)methylideneamino]imidazole-4-carboxamide [RHEA:20049]
  1-(5-phospho-beta-D-ribosyl)-ATP + H2O = 1-(5-phospho-beta-D-ribosyl)-5'-AMP + diphosphate + H(+) [RHEA:22828]
Step 4 of 9: 1-(5-phosphoribosyl)-5-[(5-phosphoribosylamino)methylideneamino]imidazole-4-carboxamide isomerase (EC 5.3.1.16). Genes: hisA (SAMN04487962_10817, A0A1I0DU76)
  1-(5-phospho-beta-D-ribosyl)-5-[(5-phospho-beta-D-ribosylamino)methylideneamino]imidazole-4-carboxamide = 5-[(5-phospho-1-deoxy-D-ribulos-1-ylimino)methylamino]-1-(5-phospho-beta-D-ribosyl)imidazole-4-carboxamide [RHEA:15469]
Step 5 of 9: imidazole glycerol-phosphate synthase (EC 4.3.2.10). Genes: hisF (SAMN04487962_10818, A0A1I0DV14)
  5-[(5-phospho-1-deoxy-D-ribulos-1-ylimino)methylamino]-1-(5-phospho-beta-D-ribosyl)imidazole-4-carboxamide + L-glutamine = D-erythro-1-(imidazol-4-yl)glycerol 3-phosphate + 5-amino-1-(5-phospho-beta-D-ribosyl)imidazole-4-carboxamide + L-glutamate + H(+) [RHEA:24793]
Step 5 of 9: imidazole glycerol-phosphate synthase (EC 4.3.2.10); glutaminase (EC 3.5.1.2). Genes: hisH (SAMN04487962_10816, A0A1I0DTJ7)
  5-[(5-phospho-1-deoxy-D-ribulos-1-ylimino)methylamino]-1-(5-phospho-beta-D-ribosyl)imidazole-4-carboxamide + L-glutamine = D-erythro-1-(imidazol-4-yl)glycerol 3-phosphate + 5-amino-1-(5-phospho-beta-D-ribosyl)imidazole-4-carboxamide + L-glutamate + H(+) [RHEA:24793]
  L-glutamine + H2O = L-glutamate + NH4(+) [RHEA:15889]
Step 6 of 9: imidazoleglycerol-phosphate dehydratase (EC 4.2.1.19). Genes: hisB (SAMN04487962_10815, A0A1I0DVA1)
  D-erythro-1-(imidazol-4-yl)glycerol 3-phosphate = 3-(imidazol-4-yl)-2-oxopropyl phosphate + H2O [RHEA:11040]
Step 7 of 9: histidinol-phosphate transaminase (EC 2.6.1.9). Genes: hisC (SAMN04487962_101213, A0A1H9YKA7), hisC (SAMN04487962_103119, A0A1I0AWF5)
  L-histidinol phosphate + 2-oxoglutarate = 3-(imidazol-4-yl)-2-oxopropyl phosphate + L-glutamate [RHEA:23744]
Step 9 of 9: histidinol dehydrogenase (EC 1.1.1.23). Genes: hisD (SAMN04487962_103120, A0A1I0AV68)
  L-histidinol + 2 NAD(+) + H2O = L-histidine + 2 NADH + 3 H(+) [RHEA:20641]

Not placed at a step:
Other members. Genes: hisZ (SAMN04487962_103174, A0A1I0AZL5)
